Coenzyme A biosynthesis in Saccharolobus shibatae

Class: Cofactor biosynthesis. Proteins placed by automatic annotation (unreviewed entries).

Sub-pathway: CoA from (R)-pantothenate
Step 3 of 5: phosphopantothenoylcysteine decarboxylase (EC 4.1.1.36); phosphopantothenate--cysteine ligase (CTP) (EC 6.3.2.5). Genes: coaBC (J5U22_00050, A0A8F5BSC7)
  N-[(R)-4-phosphopantothenoyl]-L-cysteine + H(+) = (R)-4'-phosphopantetheine + CO2 [RHEA:16793]
  (R)-4'-phosphopantothenate + L-cysteine + CTP = N-[(R)-4-phosphopantothenoyl]-L-cysteine + CMP + diphosphate + H(+) [RHEA:19397]

Not placed at a step:
Member: 3-methyl-2-oxobutanoate hydroxymethyltransferase (EC 2.1.2.11). Genes: panB (J5U22_01228, A0A8F5GZ30)
  (6R)-5,10-methylene-5,6,7,8-tetrahydrofolate + 3-methyl-2-oxobutanoate + H2O = 2-dehydropantoate + (6S)-5,6,7,8-tetrahydrofolate [RHEA:11824]
Member: 4-phosphopantoate--beta-alanine ligase (EC 6.3.2.36). Genes: J5U22_01229 (A0A8F5GZL2)
  (R)-4-phosphopantoate + beta-alanine + ATP = (R)-4'-phosphopantothenate + AMP + diphosphate + H(+) [RHEA:27930]
Member: pantoate kinase (EC 2.7.1.169). Genes: J5U22_01230 (A0A8F5C085)
  (R)-pantoate + ATP = (R)-4-phosphopantoate + ADP + H(+) [RHEA:28246]
Member: GTP-dependent dephospho-CoA kinase (EC 2.7.1.237). Genes: J5U22_02998 (A0A8F5C3G8)
  3'-dephospho-CoA + GTP = GDP + CoA + H(+) [RHEA:61156]
